Pentose phosphate pathway in Gordonibacter pamelaeae ERR2221387
Subsystem of AGORA2 Gordonibacter pamelaeae ERR2221387, a genome-scale metabolic model of Gordonibacter pamelaeae ERR2221387, version 2.01. It holds 9 reactions and 9 genes.
Reactions are grouped by the subsystem they have in other AGORA2 strains.

- Gluconolactone + H2O <-> D-gluconate + H+ in the cytoplasm. D-Glucono-1,5-lactone lactonohydrolase (EC 3.1.1.17), encoded by ERR2221387.contigs.RAST.CDS.2556. MetaNetX MNXR5689.
- ATP + alpha-D-Ribose 5-phosphate <-> AMP + H+ + 5-Phospho-alpha-D-ribose 1-diphosphate in the cytoplasm. Phosphoribosylpyrophosphate Synthetase (EC 2.7.6.1), encoded by ERR2221387.contigs.RAST.CDS.2340. MetaNetX MNXR103215.
- alpha-D-Ribose 5-phosphate <-> D-ribulose 5-phosphate(2-) in the cytoplasm. Ribose-5-Phosphate Isomerase (EC 5.3.1.6), encoded by ERR2221387.contigs.RAST.CDS.754. MetaNetX MNXR104084.
- D-ribulose 5-phosphate(2-) <-> D-xylulose 5-phosphate(2-) in the cytoplasm. Ribulose 5-Phosphate 3-Epimerase (EC 5.1.3.1), encoded by ERR2221387.contigs.RAST.CDS.1192. KEGG R01529; MetaNetX MNXR104083.
- alpha-D-Ribose 5-phosphate + D-xylulose 5-phosphate(2-) <-> Glyceraldehyde 3-phosphate + Sedoheptulose 7-phosphate in the cytoplasm. Transketolase (EC 2.2.1.1), encoded by ERR2221387.contigs.RAST.CDS.1103 or ERR2221387.contigs.RAST.CDS.1102. MetaNetX MNXR104868.
- Glyceraldehyde 3-phosphate + Sedoheptulose 7-phosphate <-> D-Erythrose 4-phosphate + D-Fructose 6-phosphate in the cytoplasm. Transaldolase (EC 2.2.1.2), encoded by ERR2221387.contigs.RAST.CDS.3118. KEGG R01827; MetaNetX MNXR104715.
- Sedoheptulose 1,7-bisphosphate <-> Dihydroxyacetone phosphate + D-Erythrose 4-phosphate in the cytoplasm. Sedoheptulose 1,7-bisphosphate D-glyceraldehyde-3-phosphate-lyase (EC 4.1.2.13), encoded by ERR2221387.contigs.RAST.CDS.1778. MetaNetX MNXR2186.
- D-Erythrose 4-phosphate + D-xylulose 5-phosphate(2-) <-> D-Fructose 6-phosphate + Glyceraldehyde 3-phosphate in the cytoplasm. Transketolase (EC 2.2.1.1), encoded by ERR2221387.contigs.RAST.CDS.1103 or ERR2221387.contigs.RAST.CDS.1102. KEGG R01830; MetaNetX MNXR104869.
- ATP + Sedoheptulose 7-phosphate -> ADP + H+ + Sedoheptulose 1,7-bisphosphate in the cytoplasm. ATPSedoheptulose 7-phosphate 1-phosphotransferase (EC 2.7.1.11), encoded by ERR2221387.contigs.RAST.CDS.419. MetaNetX MNXR4174.

Genes: ERR2221387.contigs.RAST.CDS.1778, ERR2221387.contigs.RAST.CDS.2556, ERR2221387.contigs.RAST.CDS.419, ERR2221387.contigs.RAST.CDS.2340, ERR2221387.contigs.RAST.CDS.1192, ERR2221387.contigs.RAST.CDS.754, ERR2221387.contigs.RAST.CDS.3118, ERR2221387.contigs.RAST.CDS.1103, ERR2221387.contigs.RAST.CDS.1102